Regulon: OPUNC05G11000 targets (part 1 of 5)
Species: Oryza punctata
Database: PlantRegMap
Method: promoter scan with the factor's binding motif, no further support

Genes with the motif in their promoter (8672):
EFTS, EPlOPUG00000000005, EPlOPUG00000000037, EPlOPUG00000000053, EPlOPUG00000000067, EPlOPUG00000000143, EPlOPUG00000000144, EPlOPUG00000000162, EPlOPUG00000000219, EPlOPUG00000000242, EPlOPUG00000000243, EPlOPUG00000000255, EPlOPUG00000000272, EPlOPUG00000000329, EPlOPUG00000000377, EPlOPUG00000000378, EPlOPUG00000000386, EPlOPUG00000000491, EPlOPUG00000000540, EPlOPUG00000000558, EPlOPUG00000000597, EPlOPUG00000000598, EPlOPUG00000000599, EPlOPUG00000000602, EPlOPUG00000000614,
EPlOPUG00000000616, EPlOPUG00000000618, EPlOPUG00000000619, EPlOPUG00000000650, EPlOPUG00000000656, EPlOPUG00000000669, EPlOPUG00000000674, EPlOPUG00000000714, EPlOPUG00000000715, EPlOPUG00000000716, EPlOPUG00000000741, EPlOPUG00000000763, EPlOPUG00000000824, EPlOPUG00000000863, EPlOPUG00000000864, EPlOPUG00000000890, EPlOPUG00000000891, EPlOPUG00000000897, EPlOPUG00000000904, EPlOPUG00000000905, EPlOPUG00000000914, EPlOPUG00000000915, EPlOPUG00000000943, EPlOPUG00000000969, EPlOPUG00000000974,
EPlOPUG00000000991, EPlOPUG00000000992, EPlOPUG00000000993, EPlOPUG00000001004, EPlOPUG00000001027, EPlOPUG00000001069, EPlOPUG00000001092, EPlOPUG00000001095, EPlOPUG00000001103, EPlOPUG00000001106, EPlOPUG00000001132, EPlOPUG00000001133, EPlOPUG00000001183, EPlOPUG00000001221, EPlOPUG00000001237, EPlOPUG00000001266, EPlOPUG00000001296, EPlOPUG00000001301, EPlOPUG00000001315, EPlOPUG00000001323, EPlOPUG00000001331, EPlOPUG00000001332, EPlOPUG00000001336, EPlOPUG00000001354, EPlOPUG00000001413,
EPlOPUG00000001418, EPlOPUG00000001485, EPlOPUG00000001499, EPlOPUG00000001519, EPlOPUG00000001538, EPlOPUG00000001546, EPlOPUG00000001589, EPlOPUG00000001590, EPlOPUG00000001599, EPlOPUG00000001607, EPlOPUG00000001611, EPlOPUG00000001656, EPlOPUG00000001676, EPlOPUG00000001682, EPlOPUG00000001701, EPlOPUG00000001717, EPlOPUG00000001755, EPlOPUG00000001825, EPlOPUG00000001868, EPlOPUG00000001878, EPlOPUG00000001888, EPlOPUG00000001895, EPlOPUG00000001912, EPlOPUG00000001996, EPlOPUG00000001998,
EPlOPUG00000002002, EPlOPUG00000002025, EPlOPUG00000002027, EPlOPUG00000002059, EPlOPUG00000002065, EPlOPUG00000002084, EPlOPUG00000002085, EPlOPUG00000002111, EPlOPUG00000002129, EPlOPUG00000002130, EPlOPUG00000002131, EPlOPUG00000002132, EPlOPUG00000002162, EPlOPUG00000002223, EPlOPUG00000002229, EPlOPUG00000002232, EPlOPUG00000002233, EPlOPUG00000002251, EPlOPUG00000002258, EPlOPUG00000002260, EPlOPUG00000002272, EPlOPUG00000002274, EPlOPUG00000002292, EPlOPUG00000002398, EPlOPUG00000002440,
EPlOPUG00000002462, EPlOPUG00000002463, EPlOPUG00000002469, EPlOPUG00000002470, EPlOPUG00000002484, EPlOPUG00000002505, EPlOPUG00000002507, EPlOPUG00000002549, EPlOPUG00000002605, EPlOPUG00000002607, EPlOPUG00000002732, EPlOPUG00000002804, EPlOPUG00000002805, EPlOPUG00000002807, EPlOPUG00000002808, EPlOPUG00000002820, EPlOPUG00000002840, EPlOPUG00000002849, EPlOPUG00000002851, EPlOPUG00000002869, EPlOPUG00000002899, EPlOPUG00000002912, EPlOPUG00000002920, EPlOPUG00000002940, EPlOPUG00000002941,
EPlOPUG00000002957, EPlOPUG00000002964, EPlOPUG00000002971, EPlOPUG00000002986, EPlOPUG00000002987, EPlOPUG00000002993, EPlOPUG00000002997, EPlOPUG00000003027, EPlOPUG00000003044, EPlOPUG00000003048, EPlOPUG00000003054, EPlOPUG00000003096, EPlOPUG00000003100, EPlOPUG00000003109, EPlOPUG00000003114, EPlOPUG00000003116, EPlOPUG00000003124, EPlOPUG00000003129, EPlOPUG00000003130, EPlOPUG00000003188, EPlOPUG00000003197, EPlOPUG00000003199, EPlOPUG00000003210, EPlOPUG00000003221, EPlOPUG00000003226,
EPlOPUG00000003247, EPlOPUG00000003257, EPlOPUG00000003258, EPlOPUG00000003276, EPlOPUG00000003282, EPlOPUG00000003305, EPlOPUG00000003331, EPlOPUG00000003344, EPlOPUG00000003375, EPlOPUG00000003398, EPlOPUG00000003439, EPlOPUG00000003449, EPlOPUG00000003471, EPlOPUG00000003483, EPlOPUG00000003514, EPlOPUG00000003516, EPlOPUG00000003525, EPlOPUG00000003577, EPlOPUG00000003612, EPlOPUG00000003626, EPlOPUG00000003633, EPlOPUG00000003648, EPlOPUG00000003651, EPlOPUG00000003730, EPlOPUG00000003749,
EPlOPUG00000003777, EPlOPUG00000003778, EPlOPUG00000003779, EPlOPUG00000003807, EPlOPUG00000003823, EPlOPUG00000003826, EPlOPUG00000003863, EPlOPUG00000003877, EPlOPUG00000003919, EPlOPUG00000003938, EPlOPUG00000003940, EPlOPUG00000003944, EPlOPUG00000003948, EPlOPUG00000003984, EPlOPUG00000003991, EPlOPUG00000004016, EPlOPUG00000004022, EPlOPUG00000004026, EPlOPUG00000004028, EPlOPUG00000004029, EPlOPUG00000004054, EPlOPUG00000004075, EPlOPUG00000004091, EPlOPUG00000004138, EPlOPUG00000004182,
EPlOPUG00000004241, EPlOPUG00000004248, EPlOPUG00000004249, EPlOPUG00000004297, EPlOPUG00000004298, EPlOPUG00000004300, EPlOPUG00000004342, EPlOPUG00000004367, EPlOPUG00000004370, EPlOPUG00000004377, EPlOPUG00000004385, EPlOPUG00000004394, EPlOPUG00000004395, EPlOPUG00000004405, EPlOPUG00000004406, EPlOPUG00000004409, EPlOPUG00000004418, EPlOPUG00000004423, EPlOPUG00000004455, EPlOPUG00000004490, EPlOPUG00000004504, EPlOPUG00000004505, EPlOPUG00000004508, EPlOPUG00000004557, EPlOPUG00000004589,
EPlOPUG00000004620, EPlOPUG00000004621, EPlOPUG00000004623, EPlOPUG00000004630, EPlOPUG00000004632, EPlOPUG00000004633, EPlOPUG00000004658, EPlOPUG00000004659, EPlOPUG00000004735, EPlOPUG00000004736, EPlOPUG00000004738, EPlOPUG00000004762, EPlOPUG00000004763, EPlOPUG00000004794, EPlOPUG00000004822, EPlOPUG00000004833, EPlOPUG00000004846, EPlOPUG00000004868, EPlOPUG00000004885, EPlOPUG00000004892, EPlOPUG00000004907, EPlOPUG00000004923, EPlOPUG00000004928, EPlOPUG00000004963, EPlOPUG00000004965,
EPlOPUG00000004967, EPlOPUG00000004987, EPlOPUG00000004991, EPlOPUG00000005005, EPlOPUG00000005036, EPlOPUG00000005075, EPlOPUG00000005098, EPlOPUG00000005110, EPlOPUG00000005111, EPlOPUG00000005114, EPlOPUG00000005126, EPlOPUG00000005127, EPlOPUG00000005143, EPlOPUG00000005148, EPlOPUG00000005173, EPlOPUG00000005198, GCP2, LIP1P, LSM4, LSM5, LSM8, MCM7, MED11, MED18, MED20,
MED4, MED6, MENG, MLO, MOCS3, NBP35, OPUNC01G00080, OPUNC01G00090, OPUNC01G00100, OPUNC01G00120, OPUNC01G00150, OPUNC01G00180, OPUNC01G00190, OPUNC01G00220, OPUNC01G00240, OPUNC01G00250, OPUNC01G00400, OPUNC01G00450, OPUNC01G00500, OPUNC01G00520, OPUNC01G00550, OPUNC01G00570, OPUNC01G00630, OPUNC01G00670, OPUNC01G00730,
OPUNC01G00760, OPUNC01G00790, OPUNC01G00810, OPUNC01G00980, OPUNC01G00990, OPUNC01G01020, OPUNC01G01080, OPUNC01G01110, OPUNC01G01170, OPUNC01G01210, OPUNC01G01220, OPUNC01G01250, OPUNC01G01330, OPUNC01G01350, OPUNC01G01390, OPUNC01G01410, OPUNC01G01420, OPUNC01G01520, OPUNC01G01530, OPUNC01G01660, OPUNC01G01720, OPUNC01G01730, OPUNC01G01840, OPUNC01G01860, OPUNC01G01880,
OPUNC01G01910, OPUNC01G02090, OPUNC01G02170, OPUNC01G02190, OPUNC01G02260, OPUNC01G02270, OPUNC01G02290, OPUNC01G02310, OPUNC01G02410, OPUNC01G02420, OPUNC01G02430, OPUNC01G02550, OPUNC01G02590, OPUNC01G02620, OPUNC01G02650, OPUNC01G02670, OPUNC01G02680, OPUNC01G02690, OPUNC01G02700, OPUNC01G02720, OPUNC01G02730, OPUNC01G02800, OPUNC01G02840, OPUNC01G02880, OPUNC01G02960,
OPUNC01G02970, OPUNC01G02990, OPUNC01G03100, OPUNC01G03180, OPUNC01G03230, OPUNC01G03240, OPUNC01G03270, OPUNC01G03300, OPUNC01G03370, OPUNC01G03550, OPUNC01G03580, OPUNC01G03670, OPUNC01G03680, OPUNC01G03740, OPUNC01G03750, OPUNC01G03760, OPUNC01G03800, OPUNC01G03820, OPUNC01G03870, OPUNC01G03910, OPUNC01G03920, OPUNC01G03960, OPUNC01G03970, OPUNC01G04060, OPUNC01G04100,
OPUNC01G04280, OPUNC01G04290, OPUNC01G04320, OPUNC01G04350, OPUNC01G04360, OPUNC01G04370, OPUNC01G04400, OPUNC01G04410, OPUNC01G04440, OPUNC01G04460, OPUNC01G04480, OPUNC01G04550, OPUNC01G04560, OPUNC01G04570, OPUNC01G04590, OPUNC01G04610, OPUNC01G04630, OPUNC01G04670, OPUNC01G04680, OPUNC01G04710, OPUNC01G04740, OPUNC01G04750, OPUNC01G04780, OPUNC01G04790, OPUNC01G04840,
OPUNC01G04980, OPUNC01G04990, OPUNC01G05020, OPUNC01G05030, OPUNC01G05040, OPUNC01G05070, OPUNC01G05110, OPUNC01G05120, OPUNC01G05130, OPUNC01G05180, OPUNC01G05190, OPUNC01G05200, OPUNC01G05210, OPUNC01G05220, OPUNC01G05240, OPUNC01G05270, OPUNC01G05330, OPUNC01G05340, OPUNC01G05350, OPUNC01G05370, OPUNC01G05380, OPUNC01G05390, OPUNC01G05420, OPUNC01G05430, OPUNC01G05470,
OPUNC01G05540, OPUNC01G05560, OPUNC01G05570, OPUNC01G05620, OPUNC01G05640, OPUNC01G05660, OPUNC01G05670, OPUNC01G05690, OPUNC01G05730, OPUNC01G05760, OPUNC01G05800, OPUNC01G05850, OPUNC01G05860, OPUNC01G05870, OPUNC01G05900, OPUNC01G05930, OPUNC01G05960, OPUNC01G05970, OPUNC01G06000, OPUNC01G06030, OPUNC01G06040, OPUNC01G06050, OPUNC01G06070, OPUNC01G06080, OPUNC01G06090,
OPUNC01G06100, OPUNC01G06110, OPUNC01G06140, OPUNC01G06160, OPUNC01G06170, OPUNC01G06180, OPUNC01G06200, OPUNC01G06210, OPUNC01G06230, OPUNC01G06270, OPUNC01G06280, OPUNC01G06300, OPUNC01G06380, OPUNC01G06410, OPUNC01G06490, OPUNC01G06530, OPUNC01G06540, OPUNC01G06560, OPUNC01G06600, OPUNC01G06610, OPUNC01G06620, OPUNC01G06690, OPUNC01G06770, OPUNC01G06830, OPUNC01G06840,
OPUNC01G06850, OPUNC01G06880, OPUNC01G06890, OPUNC01G06910, OPUNC01G07010, OPUNC01G07030, OPUNC01G07140, OPUNC01G07170, OPUNC01G07220, OPUNC01G07240, OPUNC01G07260, OPUNC01G07270, OPUNC01G07300, OPUNC01G07340, OPUNC01G07350, OPUNC01G07380, OPUNC01G07420, OPUNC01G07440, OPUNC01G07550, OPUNC01G07580, OPUNC01G07590, OPUNC01G07600, OPUNC01G07610, OPUNC01G07620, OPUNC01G07630,
OPUNC01G07680, OPUNC01G07700, OPUNC01G07760, OPUNC01G07770, OPUNC01G07790, OPUNC01G07800, OPUNC01G07880, OPUNC01G07920, OPUNC01G07990, OPUNC01G08010, OPUNC01G08020, OPUNC01G08030, OPUNC01G08040, OPUNC01G08060, OPUNC01G08070, OPUNC01G08100, OPUNC01G08120, OPUNC01G08130, OPUNC01G08160, OPUNC01G08190, OPUNC01G08200, OPUNC01G08220, OPUNC01G08250, OPUNC01G08290, OPUNC01G08310,
OPUNC01G08410, OPUNC01G08420, OPUNC01G08490, OPUNC01G08500, OPUNC01G08520, OPUNC01G08560, OPUNC01G08620, OPUNC01G08630, OPUNC01G08660, OPUNC01G08670, OPUNC01G08690, OPUNC01G08750, OPUNC01G08820, OPUNC01G08830, OPUNC01G08860, OPUNC01G08890, OPUNC01G08900, OPUNC01G08910, OPUNC01G08970, OPUNC01G08990, OPUNC01G09010, OPUNC01G09190, OPUNC01G09290, OPUNC01G09340, OPUNC01G09380,
OPUNC01G09440, OPUNC01G09460, OPUNC01G09490, OPUNC01G09520, OPUNC01G09570, OPUNC01G09580, OPUNC01G09600, OPUNC01G09620, OPUNC01G09740, OPUNC01G09750, OPUNC01G09800, OPUNC01G09810, OPUNC01G09820, OPUNC01G09870, OPUNC01G09900, OPUNC01G09950, OPUNC01G09960, OPUNC01G10000, OPUNC01G10030, OPUNC01G10040, OPUNC01G10050, OPUNC01G10090, OPUNC01G10100, OPUNC01G10110, OPUNC01G10160,
OPUNC01G10170, OPUNC01G10200, OPUNC01G10210, OPUNC01G10230, OPUNC01G10240, OPUNC01G10250, OPUNC01G10310, OPUNC01G10320, OPUNC01G10340, OPUNC01G10370, OPUNC01G10380, OPUNC01G10430, OPUNC01G10450, OPUNC01G10490, OPUNC01G10500, OPUNC01G10530, OPUNC01G10540, OPUNC01G10560, OPUNC01G10620, OPUNC01G10650, OPUNC01G10700, OPUNC01G10750, OPUNC01G10770, OPUNC01G10790, OPUNC01G10810,
OPUNC01G10820, OPUNC01G10830, OPUNC01G10840, OPUNC01G10960, OPUNC01G10970, OPUNC01G10980, OPUNC01G10990, OPUNC01G11010, OPUNC01G11020, OPUNC01G11030, OPUNC01G11040, OPUNC01G11050, OPUNC01G11080, OPUNC01G11100, OPUNC01G11190, OPUNC01G11210, OPUNC01G11230, OPUNC01G11350, OPUNC01G11370, OPUNC01G11380, OPUNC01G11450, OPUNC01G11460, OPUNC01G11500, OPUNC01G11520, OPUNC01G11620,
OPUNC01G11680, OPUNC01G11760, OPUNC01G11830, OPUNC01G11860, OPUNC01G11880, OPUNC01G12000, OPUNC01G12110, OPUNC01G12250, OPUNC01G12370, OPUNC01G12470, OPUNC01G12540, OPUNC01G12570, OPUNC01G12580, OPUNC01G12620, OPUNC01G12700, OPUNC01G12770, OPUNC01G12780, OPUNC01G12870, OPUNC01G12920, OPUNC01G12930, OPUNC01G13040, OPUNC01G13060, OPUNC01G13080, OPUNC01G13130, OPUNC01G13200,
OPUNC01G13210, OPUNC01G13260, OPUNC01G13290, OPUNC01G13370, OPUNC01G13380, OPUNC01G13400, OPUNC01G13410, OPUNC01G13460, OPUNC01G13520, OPUNC01G13540, OPUNC01G13610, OPUNC01G13620, OPUNC01G13690, OPUNC01G13750, OPUNC01G13820, OPUNC01G13880, OPUNC01G14010, OPUNC01G14070, OPUNC01G14140, OPUNC01G14360, OPUNC01G14390, OPUNC01G14460, OPUNC01G14510, OPUNC01G14560, OPUNC01G14670,
OPUNC01G14720, OPUNC01G14750, OPUNC01G14780, OPUNC01G14810, OPUNC01G14830, OPUNC01G14870, OPUNC01G14880, OPUNC01G14980, OPUNC01G15010, OPUNC01G15070, OPUNC01G15110, OPUNC01G15200, OPUNC01G15220, OPUNC01G15260, OPUNC01G15320, OPUNC01G15340, OPUNC01G15380, OPUNC01G15390, OPUNC01G15440, OPUNC01G15450, OPUNC01G15460, OPUNC01G15510, OPUNC01G15550, OPUNC01G15700, OPUNC01G15740,
OPUNC01G15800, OPUNC01G15830, OPUNC01G15880, OPUNC01G15940, OPUNC01G15960, OPUNC01G16020, OPUNC01G16030, OPUNC01G16110, OPUNC01G16130, OPUNC01G16140, OPUNC01G16160, OPUNC01G16220, OPUNC01G16230, OPUNC01G16270, OPUNC01G16310, OPUNC01G16460, OPUNC01G16590, OPUNC01G16650, OPUNC01G16670, OPUNC01G16740, OPUNC01G16790, OPUNC01G16820, OPUNC01G16900, OPUNC01G17030, OPUNC01G17070,
OPUNC01G17160, OPUNC01G17170, OPUNC01G17180, OPUNC01G17230, OPUNC01G17340, OPUNC01G17450, OPUNC01G17490, OPUNC01G17500, OPUNC01G17690, OPUNC01G17730, OPUNC01G17760, OPUNC01G17770, OPUNC01G17890, OPUNC01G17900, OPUNC01G17930, OPUNC01G17990, OPUNC01G18090, OPUNC01G18100, OPUNC01G18130, OPUNC01G18140, OPUNC01G18180, OPUNC01G18190, OPUNC01G18210, OPUNC01G18330, OPUNC01G18360,
OPUNC01G18410, OPUNC01G18520, OPUNC01G18700, OPUNC01G18740, OPUNC01G18760, OPUNC01G18770, OPUNC01G18840, OPUNC01G18850, OPUNC01G18880, OPUNC01G18950, OPUNC01G18980, OPUNC01G19030, OPUNC01G19040, OPUNC01G19070, OPUNC01G19090, OPUNC01G19110, OPUNC01G19140, OPUNC01G19210, OPUNC01G19230, OPUNC01G19260, OPUNC01G19270, OPUNC01G19310, OPUNC01G19320, OPUNC01G19350, OPUNC01G19380,
OPUNC01G19390, OPUNC01G19420, OPUNC01G19440, OPUNC01G19450, OPUNC01G19480, OPUNC01G19520, OPUNC01G19550, OPUNC01G19610, OPUNC01G19630, OPUNC01G19830, OPUNC01G19840, OPUNC01G19850, OPUNC01G19870, OPUNC01G19890, OPUNC01G19900, OPUNC01G19910, OPUNC01G19940, OPUNC01G20020, OPUNC01G20030, OPUNC01G20040, OPUNC01G20110, OPUNC01G20170, OPUNC01G20180, OPUNC01G20300, OPUNC01G20310,
OPUNC01G20340, OPUNC01G20460, OPUNC01G20500, OPUNC01G20520, OPUNC01G20570, OPUNC01G20580, OPUNC01G20590, OPUNC01G20610, OPUNC01G20630, OPUNC01G20640, OPUNC01G20680, OPUNC01G20690, OPUNC01G20840, OPUNC01G20850, OPUNC01G20930, OPUNC01G20940, OPUNC01G21100, OPUNC01G21120, OPUNC01G21150, OPUNC01G21160, OPUNC01G21180, OPUNC01G21190, OPUNC01G21200, OPUNC01G21230, OPUNC01G21250,
OPUNC01G21260, OPUNC01G21370, OPUNC01G21380, OPUNC01G21400, OPUNC01G21410, OPUNC01G21620, OPUNC01G21680, OPUNC01G21740, OPUNC01G21790, OPUNC01G21990, OPUNC01G22160, OPUNC01G22180, OPUNC01G22190, OPUNC01G22220, OPUNC01G22310, OPUNC01G22330, OPUNC01G22360, OPUNC01G22430, OPUNC01G22530, OPUNC01G22600, OPUNC01G22610, OPUNC01G22640, OPUNC01G22650, OPUNC01G22670, OPUNC01G22680,
OPUNC01G22700, OPUNC01G22840, OPUNC01G22860, OPUNC01G22870, OPUNC01G22880, OPUNC01G22910, OPUNC01G22960, OPUNC01G22970, OPUNC01G23020, OPUNC01G23040, OPUNC01G23050, OPUNC01G23110, OPUNC01G23140, OPUNC01G23180, OPUNC01G23200, OPUNC01G23240, OPUNC01G23250, OPUNC01G23290, OPUNC01G23310, OPUNC01G23330, OPUNC01G23370, OPUNC01G23500, OPUNC01G23510, OPUNC01G23700, OPUNC01G23820,
OPUNC01G23830, OPUNC01G23870, OPUNC01G23940, OPUNC01G23960, OPUNC01G24070, OPUNC01G24100, OPUNC01G24110, OPUNC01G24330, OPUNC01G24360, OPUNC01G24440, OPUNC01G24580, OPUNC01G24600, OPUNC01G24620, OPUNC01G24670, OPUNC01G24800, OPUNC01G24810, OPUNC01G24850, OPUNC01G25000, OPUNC01G25080, OPUNC01G25190, OPUNC01G25200, OPUNC01G25270, OPUNC01G25300, OPUNC01G25320, OPUNC01G25360,
OPUNC01G25380, OPUNC01G25420, OPUNC01G25430, OPUNC01G25440, OPUNC01G25520, OPUNC01G25580, OPUNC01G25600, OPUNC01G25630, OPUNC01G25700, OPUNC01G25710, OPUNC01G25800, OPUNC01G25850, OPUNC01G25930, OPUNC01G25940, OPUNC01G25950, OPUNC01G25960, OPUNC01G25980, OPUNC01G26000, OPUNC01G26040, OPUNC01G26070, OPUNC01G26100, OPUNC01G26110, OPUNC01G26130, OPUNC01G26200, OPUNC01G26220,
OPUNC01G26370, OPUNC01G26410, OPUNC01G26470, OPUNC01G26490, OPUNC01G26510, OPUNC01G26530, OPUNC01G26550, OPUNC01G26630, OPUNC01G26640, OPUNC01G26670, OPUNC01G26690, OPUNC01G26720, OPUNC01G26780, OPUNC01G26790, OPUNC01G26810, OPUNC01G26910, OPUNC01G26970, OPUNC01G26990, OPUNC01G27040, OPUNC01G27060, OPUNC01G27080, OPUNC01G27090, OPUNC01G27190, OPUNC01G27200, OPUNC01G27240,
OPUNC01G27250, OPUNC01G27290, OPUNC01G27340, OPUNC01G27410, OPUNC01G27480, OPUNC01G27490, OPUNC01G27530, OPUNC01G27730, OPUNC01G27750, OPUNC01G27850, OPUNC01G27870, OPUNC01G28030, OPUNC01G28090, OPUNC01G28100, OPUNC01G28140, OPUNC01G28200, OPUNC01G28270, OPUNC01G28370, OPUNC01G28430, OPUNC01G28460, OPUNC01G28480, OPUNC01G28490, OPUNC01G28510, OPUNC01G28650, OPUNC01G28700,
OPUNC01G28720, OPUNC01G28730, OPUNC01G28760, OPUNC01G28770, OPUNC01G28800, OPUNC01G28840, OPUNC01G28870, OPUNC01G28880, OPUNC01G28890, OPUNC01G29030, OPUNC01G29090, OPUNC01G29130, OPUNC01G29150, OPUNC01G29160, OPUNC01G29170, OPUNC01G29180, OPUNC01G29210, OPUNC01G29240, OPUNC01G29300, OPUNC01G29370, OPUNC01G29420, OPUNC01G29430, OPUNC01G29440, OPUNC01G29450, OPUNC01G29540,
OPUNC01G29550, OPUNC01G29580, OPUNC01G29630, OPUNC01G29750, OPUNC01G29820, OPUNC01G29920, OPUNC01G29930, OPUNC01G29950, OPUNC01G30030, OPUNC01G30050, OPUNC01G30120, OPUNC01G30140, OPUNC01G30150, OPUNC01G30170, OPUNC01G30180, OPUNC01G30190, OPUNC01G30280, OPUNC01G30290, OPUNC01G30300, OPUNC01G30310, OPUNC01G30330, OPUNC01G30350, OPUNC01G30590, OPUNC01G30650, OPUNC01G30670,
OPUNC01G30690, OPUNC01G30720, OPUNC01G30920, OPUNC01G30930, OPUNC01G30940, OPUNC01G30950, OPUNC01G31060, OPUNC01G31100, OPUNC01G31110, OPUNC01G31160, OPUNC01G31170, OPUNC01G31190, OPUNC01G31200, OPUNC01G31210, OPUNC01G31230, OPUNC01G31260, OPUNC01G31310, OPUNC01G31320, OPUNC01G31330, OPUNC01G31410, OPUNC01G31430, OPUNC01G31440, OPUNC01G31460, OPUNC01G31540, OPUNC01G31690,
OPUNC01G31720, OPUNC01G31850, OPUNC01G31890, OPUNC01G31940, OPUNC01G31960, OPUNC01G32020, OPUNC01G32040, OPUNC01G32050, OPUNC01G32060, OPUNC01G32070, OPUNC01G32080, OPUNC01G32230, OPUNC01G32260, OPUNC01G32270, OPUNC01G32290, OPUNC01G32310, OPUNC01G32340, OPUNC01G32370, OPUNC01G32380, OPUNC01G32440, OPUNC01G32460, OPUNC01G32470, OPUNC01G32490, OPUNC01G32540, OPUNC01G32690,
OPUNC01G32720, OPUNC01G32800, OPUNC01G32830, OPUNC01G32900, OPUNC01G32930, OPUNC01G32940, OPUNC01G33110, OPUNC01G33130, OPUNC01G33140, OPUNC01G33160, OPUNC01G33220, OPUNC01G33280, OPUNC01G33290, OPUNC01G33300, OPUNC01G33310, OPUNC01G33400, OPUNC01G33420, OPUNC01G33440, OPUNC01G33450, OPUNC01G33530, OPUNC01G33610, OPUNC01G33640, OPUNC01G33650, OPUNC01G33660, OPUNC01G33710,
OPUNC01G33730, OPUNC01G33760, OPUNC01G33770, OPUNC01G33790, OPUNC01G33920, OPUNC01G33980, OPUNC01G34000, OPUNC01G34040, OPUNC01G34180, OPUNC01G34290, OPUNC01G34310, OPUNC01G34350, OPUNC01G34370, OPUNC01G34390, OPUNC01G34400, OPUNC01G34410, OPUNC01G34470, OPUNC01G34490, OPUNC01G34570, OPUNC01G34630, OPUNC01G34750, OPUNC01G34760, OPUNC01G34790, OPUNC01G34800, OPUNC01G34850,
OPUNC01G34950, OPUNC01G34970, OPUNC01G35070, OPUNC01G35120, OPUNC01G35180, OPUNC01G35250, OPUNC01G35280, OPUNC01G35300, OPUNC01G35330, OPUNC01G35360, OPUNC01G35400, OPUNC01G35420, OPUNC01G35430, OPUNC01G35450, OPUNC01G35460, OPUNC01G35480, OPUNC01G35520, OPUNC01G35590, OPUNC01G35660, OPUNC01G35740, OPUNC01G35770, OPUNC01G35810, OPUNC01G35830, OPUNC01G35870, OPUNC01G35920,
OPUNC01G35980, OPUNC01G36000, OPUNC01G36030, OPUNC01G36040, OPUNC01G36090, OPUNC01G36100, OPUNC01G36160, OPUNC01G36290, OPUNC01G36300, OPUNC01G36350, OPUNC01G36360, OPUNC01G36370, OPUNC01G36400, OPUNC01G36430, OPUNC01G36440, OPUNC01G36580, OPUNC01G36610, OPUNC01G36680, OPUNC01G36690, OPUNC01G36700, OPUNC01G36710, OPUNC01G36730, OPUNC01G36750, OPUNC01G36760, OPUNC01G36770,
OPUNC01G36790, OPUNC01G36820, OPUNC01G36850, OPUNC01G36900, OPUNC01G36940, OPUNC01G36960, OPUNC01G37000, OPUNC01G37080, OPUNC01G37090, OPUNC01G37130, OPUNC01G37260, OPUNC01G37370, OPUNC01G37450, OPUNC01G37460, OPUNC01G37470, OPUNC01G37490, OPUNC01G37550, OPUNC01G37560, OPUNC01G37630, OPUNC01G37650, OPUNC01G37670, OPUNC01G37700, OPUNC01G37740, OPUNC01G37760, OPUNC01G37820,
OPUNC01G37890, OPUNC01G37900, OPUNC01G37920, OPUNC01G38020, OPUNC01G38050, OPUNC01G38060, OPUNC01G38110, OPUNC01G38120, OPUNC01G38130, OPUNC01G38200, OPUNC01G38220, OPUNC01G38230, OPUNC01G38240, OPUNC01G38300, OPUNC01G38330, OPUNC01G38360, OPUNC01G38370, OPUNC01G38400, OPUNC01G38430, OPUNC01G38460, OPUNC01G38470, OPUNC01G38510, OPUNC01G38620, OPUNC01G38630, OPUNC01G38660,
OPUNC01G38760, OPUNC01G38800, OPUNC01G38810, OPUNC01G38830, OPUNC01G38840, OPUNC01G38960, OPUNC01G38970, OPUNC01G39020, OPUNC01G39030, OPUNC01G39060, OPUNC01G39080, OPUNC01G39140, OPUNC01G39200, OPUNC01G39240, OPUNC01G39260, OPUNC01G39310, OPUNC01G39370, OPUNC01G39400, OPUNC01G39420, OPUNC01G39430, OPUNC01G39440, OPUNC01G39480, OPUNC01G39490, OPUNC01G39510, OPUNC01G39530,
OPUNC01G39550, OPUNC01G39560, OPUNC01G39590, OPUNC01G39640, OPUNC01G39680, OPUNC01G39700, OPUNC01G39710, OPUNC01G39730, OPUNC01G39750, OPUNC01G39850, OPUNC01G39880, OPUNC01G39980, OPUNC01G40000, OPUNC01G40010, OPUNC01G40030, OPUNC01G40060, OPUNC01G40070, OPUNC01G40080, OPUNC01G40130, OPUNC01G40160, OPUNC01G40200, OPUNC01G40210, OPUNC01G40250, OPUNC01G40260, OPUNC01G40270,
OPUNC01G40330, OPUNC01G40360, OPUNC01G40490, OPUNC01G40530, OPUNC01G40540, OPUNC01G40550, OPUNC01G40620, OPUNC01G40680, OPUNC01G40700, OPUNC01G40710, OPUNC01G40720, OPUNC01G40750, OPUNC01G40790, OPUNC01G40810, OPUNC01G40850, OPUNC01G40880, OPUNC01G40900, OPUNC01G40940, OPUNC01G41000, OPUNC01G41020, OPUNC01G41050, OPUNC01G41060, OPUNC01G41100, OPUNC01G41130, OPUNC01G41160,
OPUNC01G41200, OPUNC01G41230, OPUNC01G41270, OPUNC01G41330, OPUNC01G41370, OPUNC01G41390, OPUNC01G41420, OPUNC01G41430, OPUNC01G41450, OPUNC01G41490, OPUNC01G41500, OPUNC01G41580, OPUNC01G41590, OPUNC01G41620, OPUNC01G41630, OPUNC01G41670, OPUNC01G41680, OPUNC01G41690, OPUNC01G41710, OPUNC01G41730, OPUNC01G41830, OPUNC01G41850, OPUNC01G41890, OPUNC01G41920, OPUNC01G41950,
OPUNC01G41970, OPUNC01G42010, OPUNC01G42040, OPUNC01G42130, OPUNC01G42150, OPUNC01G42180, OPUNC01G42210, OPUNC01G42240, OPUNC01G42260, OPUNC01G42270, OPUNC01G42290, OPUNC01G42300, OPUNC01G42350, OPUNC01G42360, OPUNC01G42380, OPUNC01G42400, OPUNC01G42420, OPUNC01G42480, OPUNC01G42560, OPUNC01G42580, OPUNC01G42590, OPUNC01G42600, OPUNC01G42620, OPUNC01G42650, OPUNC01G42700,
OPUNC01G42720, OPUNC01G42770, OPUNC01G42830, OPUNC01G42840, OPUNC01G42850, OPUNC01G42940, OPUNC01G42970, OPUNC01G43060, OPUNC01G43220, OPUNC01G43240, OPUNC01G43250, OPUNC01G43270, OPUNC01G43310, OPUNC01G43320, OPUNC01G43410, OPUNC01G43460, OPUNC01G43490, OPUNC01G43510, OPUNC01G43540, OPUNC01G43550, OPUNC01G43580, OPUNC01G43590, OPUNC01G43610, OPUNC01G43620, OPUNC01G43650,
OPUNC01G43680, OPUNC01G43710, OPUNC01G43730, OPUNC01G43740, OPUNC01G43750, OPUNC01G43760, OPUNC01G43780, OPUNC01G43800, OPUNC01G43810, OPUNC01G43960, OPUNC01G43990, OPUNC01G44010, OPUNC01G44030, OPUNC01G44060, OPUNC01G44140, OPUNC01G44180, OPUNC01G44210, OPUNC01G44240, OPUNC01G44280, OPUNC01G44300, OPUNC01G44330, OPUNC01G44410, OPUNC01G44420, OPUNC01G44450, OPUNC01G44460,
OPUNC01G44480, OPUNC01G44500, OPUNC01G44510, OPUNC01G44520, OPUNC01G44550, OPUNC01G44600, OPUNC01G44610, OPUNC01G44670, OPUNC01G44700, OPUNC01G44730, OPUNC01G44770, OPUNC01G44830, OPUNC01G44840, OPUNC01G44870, OPUNC02G00010, OPUNC02G00050, OPUNC02G00060, OPUNC02G00150, OPUNC02G00170, OPUNC02G00220, OPUNC02G00240, OPUNC02G00260, OPUNC02G00270, OPUNC02G00300, OPUNC02G00320,
OPUNC02G00330, OPUNC02G00360, OPUNC02G00430, OPUNC02G00520, OPUNC02G00560, OPUNC02G00590, OPUNC02G00700, OPUNC02G00710, OPUNC02G00750, OPUNC02G00770, OPUNC02G00790, OPUNC02G00870, OPUNC02G00910, OPUNC02G00930, OPUNC02G00960, OPUNC02G00970, OPUNC02G01040, OPUNC02G01060, OPUNC02G01090, OPUNC02G01150, OPUNC02G01160, OPUNC02G01170, OPUNC02G01200, OPUNC02G01210, OPUNC02G01220,
OPUNC02G01230, OPUNC02G01240, OPUNC02G01250, OPUNC02G01260, OPUNC02G01280, OPUNC02G01290, OPUNC02G01300, OPUNC02G01320, OPUNC02G01350, OPUNC02G01360, OPUNC02G01380, OPUNC02G01400, OPUNC02G01410, OPUNC02G01420, OPUNC02G01460, OPUNC02G01510, OPUNC02G01530, OPUNC02G01560, OPUNC02G01570, OPUNC02G01580, OPUNC02G01620, OPUNC02G01630, OPUNC02G01640, OPUNC02G01670, OPUNC02G01690,
OPUNC02G01700, OPUNC02G01710, OPUNC02G01740, OPUNC02G01790, OPUNC02G01800, OPUNC02G01810, OPUNC02G01830, OPUNC02G01930, OPUNC02G01940, OPUNC02G01950, OPUNC02G02010, OPUNC02G02040, OPUNC02G02050, OPUNC02G02140, OPUNC02G02160, OPUNC02G02210, OPUNC02G02240, OPUNC02G02250, OPUNC02G02270, OPUNC02G02280, OPUNC02G02320, OPUNC02G02330, OPUNC02G02360, OPUNC02G02370, OPUNC02G02380,
OPUNC02G02390, OPUNC02G02420, OPUNC02G02460, OPUNC02G02470, OPUNC02G02490, OPUNC02G02500, OPUNC02G02540, OPUNC02G02550, OPUNC02G02600, OPUNC02G02620, OPUNC02G02660, OPUNC02G02670, OPUNC02G02680, OPUNC02G02700, OPUNC02G02720, OPUNC02G02730, OPUNC02G02750, OPUNC02G02780, OPUNC02G02800, OPUNC02G02840, OPUNC02G02850, OPUNC02G02890, OPUNC02G02940, OPUNC02G02980, OPUNC02G03030,
OPUNC02G03050, OPUNC02G03080, OPUNC02G03090, OPUNC02G03110, OPUNC02G03130, OPUNC02G03170, OPUNC02G03190, OPUNC02G03250, OPUNC02G03280, OPUNC02G03290, OPUNC02G03310, OPUNC02G03330, OPUNC02G03340, OPUNC02G03350, OPUNC02G03500, OPUNC02G03680, OPUNC02G03700, OPUNC02G03720, OPUNC02G03730, OPUNC02G03740, OPUNC02G03870, OPUNC02G03890, OPUNC02G03910, OPUNC02G03930, OPUNC02G04010,
OPUNC02G04030, OPUNC02G04040, OPUNC02G04050, OPUNC02G04060, OPUNC02G04070, OPUNC02G04080, OPUNC02G04090, OPUNC02G04130, OPUNC02G04140, OPUNC02G04150, OPUNC02G04170, OPUNC02G04180, OPUNC02G04200, OPUNC02G04210, OPUNC02G04230, OPUNC02G04260, OPUNC02G04280, OPUNC02G04300, OPUNC02G04330, OPUNC02G04340, OPUNC02G04360, OPUNC02G04370, OPUNC02G04450, OPUNC02G04500, OPUNC02G04510,
OPUNC02G04520, OPUNC02G04530, OPUNC02G04550, OPUNC02G04670, OPUNC02G04710, OPUNC02G04730, OPUNC02G04740, OPUNC02G04780, OPUNC02G04820, OPUNC02G04830, OPUNC02G04840, OPUNC02G04920, OPUNC02G04930, OPUNC02G04950, OPUNC02G04960, OPUNC02G04980, OPUNC02G05000, OPUNC02G05020, OPUNC02G05030, OPUNC02G05040, OPUNC02G05060, OPUNC02G05070, OPUNC02G05090, OPUNC02G05100, OPUNC02G05180,
OPUNC02G05190, OPUNC02G05200, OPUNC02G05210, OPUNC02G05270, OPUNC02G05280, OPUNC02G05310, OPUNC02G05350, OPUNC02G05400, OPUNC02G05450, OPUNC02G05470, OPUNC02G05520, OPUNC02G05540, OPUNC02G05580, OPUNC02G05590, OPUNC02G05630, OPUNC02G05650, OPUNC02G05700, OPUNC02G05730, OPUNC02G05740, OPUNC02G05770, OPUNC02G05780, OPUNC02G05870, OPUNC02G05910, OPUNC02G05940, OPUNC02G05950,
OPUNC02G05960, OPUNC02G05970, OPUNC02G05980, OPUNC02G06050, OPUNC02G06110, OPUNC02G06120, OPUNC02G06140, OPUNC02G06150, OPUNC02G06180, OPUNC02G06190, OPUNC02G06210, OPUNC02G06220, OPUNC02G06240, OPUNC02G06260, OPUNC02G06280, OPUNC02G06290, OPUNC02G06330, OPUNC02G06380, OPUNC02G06430, OPUNC02G06440, OPUNC02G06450, OPUNC02G06460, OPUNC02G06470, OPUNC02G06500, OPUNC02G06520
